Peptidoglycan biosynthesis - Thalassospira lucentensis
KEGG pathway tlu00550
Organism: Thalassospira lucentensis (Prokaryotes > Bacteria > Alphaproteobacteria > Thalassospira)
Genes are placed on KEGG's reference pathway by orthology. The organism may not use every step.
Class: Metabolism > Glycan biosynthesis and metabolism

[Reactions]
- UDP-N-acetyl-alpha-D-glucosamine => UDP-N-acetyl-3-(1-carboxyvinyl)-D-glucosamine. Phosphoenolpyruvate + UDP-N-acetyl-alpha-D-glucosamine <=> UDP-N-acetyl-3-(1-carboxyvinyl)-D-glucosamine + Orthophosphate (R00660, EC 2.5.1.7). Catalysed by UDP-N-acetylglucosamine 1-carboxyvinyltransferase: murA (R1T41_02780).
- UDP-N-acetyl-3-(1-carboxyvinyl)-D-glucosamine => UDP-N-acetylmuramate. UDP-N-acetylmuramate + NAD+ <=> UDP-N-acetyl-3-(1-carboxyvinyl)-D-glucosamine + NADH + H+ (R03191, EC 1.3.1.98). Catalysed by UDP-N-acetylmuramate dehydrogenase: murB (R1T41_03320).
- UDP-N-acetylmuramate => UDP-N-acetylmuramoyl-L-alanine. ATP + UDP-N-acetylmuramate + L-Alanine <=> ADP + Orthophosphate + UDP-N-acetylmuramoyl-L-alanine (R03193, EC 6.3.2.8). Catalysed by UDP-N-acetylmuramate--alanine ligase: murC (R1T41_03315).
- UDP-N-acetylmuramoyl-L-alanine => UDP-N-acetylmuramoyl-L-alanyl-D-glutamate. ATP + UDP-N-acetylmuramoyl-L-alanine + D-Glutamate <=> ADP + Orthophosphate + UDP-N-acetylmuramoyl-L-alanyl-D-glutamate (R02783, EC 6.3.2.9). Catalysed by UDP-N-acetylmuramoylalanine--D-glutamate ligase: murD (R1T41_03265).
- UDP-N-acetylmuramoyl-L-alanyl-gamma-D-glutamyl-L-lysine + D-Alanyl-D-alanine => UDPMurNAc(oyl-L-Ala-D-gamma-Glu-L-Lys-D-Ala-D-Ala). ATP + UDP-N-acetylmuramoyl-L-alanyl-gamma-D-glutamyl-L-lysine + D-Alanyl-D-alanine <=> ADP + Orthophosphate + UDPMurNAc(oyl-L-Ala-D-gamma-Glu-L-Lys-D-Ala-D-Ala) (R04573, EC 6.3.2.10). Catalysed by UDP-N-acetylmuramoyl-tripeptide--D-alanyl-D-alanine ligase: murF (R1T41_03255).
- UDPMurNAc(oyl-L-Ala-D-gamma-Glu-L-Lys-D-Ala-D-Ala) + di-trans,poly-cis-Undecaprenyl phosphate => MurAc(oyl-L-Ala-D-gamma-Glu-L-Lys-D-Ala-D-Ala)-diphospho-undecaprenol. UDPMurNAc(oyl-L-Ala-D-gamma-Glu-L-Lys-D-Ala-D-Ala) + di-trans,poly-cis-Undecaprenyl phosphate <=> UMP + MurAc(oyl-L-Ala-D-gamma-Glu-L-Lys-D-Ala-D-Ala)-diphospho-undecaprenol (R05629, EC 2.7.8.13). Catalysed by phospho-N-acetylmuramoyl-pentapeptide-transferase: mraY (R1T41_03260).
- MurAc(oyl-L-Ala-D-gamma-Glu-L-Lys-D-Ala-D-Ala)-diphospho-undecaprenol => Undecaprenyl-diphospho-N-acetylmuramoyl-(N-acetylglucosamine)-L-alanyl-gamma-D-glutamyl-L-lysyl-D-alanyl-D-alanine. MurAc(oyl-L-Ala-D-gamma-Glu-L-Lys-D-Ala-D-Ala)-diphospho-undecaprenol + UDP-N-acetyl-alpha-D-glucosamine <=> Undecaprenyl-diphospho-N-acetylmuramoyl-(N-acetylglucosamine)-L-alanyl-gamma-D-glutamyl-L-lysyl-D-alanyl-D-alanine + UDP (R05662, EC 2.4.1.227). Catalysed by UDP-N-acetylglucosamine--N-acetylmuramyl-(pentapeptide) pyrophosphoryl-undecaprenol N-acetylglucosamine transferase: murG (R1T41_03310).
- UDP-N-acetylmuramoyl-L-alanyl-D-glutamate => UDP-N-acetylmuramoyl-L-alanyl-gamma-D-glutamyl-meso-2,6-diaminopimelate. ATP + UDP-N-acetylmuramoyl-L-alanyl-D-glutamate + meso-2,6-Diaminoheptanedioate <=> ADP + Orthophosphate + UDP-N-acetylmuramoyl-L-alanyl-gamma-D-glutamyl-meso-2,6-diaminopimelate (R02788, EC 6.3.2.13). Catalysed by UDP-N-acetylmuramoyl-L-alanyl-D-glutamate--2,6-diaminopimelate ligase: R1T41_03250.
- UDP-N-acetylmuramoyl-L-alanyl-gamma-D-glutamyl-meso-2,6-diaminopimelate + D-Alanyl-D-alanine => UDP-N-acetylmuramoyl-L-alanyl-D-glutamyl-6-carboxy-L-lysyl-D-alanyl-D-alanine. ATP + UDP-N-acetylmuramoyl-L-alanyl-gamma-D-glutamyl-meso-2,6-diaminopimelate + D-Alanyl-D-alanine <=> ADP + Orthophosphate + UDP-N-acetylmuramoyl-L-alanyl-D-glutamyl-6-carboxy-L-lysyl-D-alanyl-D-alanine (R04617, EC 6.3.2.10). Catalysed by UDP-N-acetylmuramoyl-tripeptide--D-alanyl-D-alanine ligase: murF.
- UDP-N-acetylmuramoyl-L-alanyl-D-glutamyl-6-carboxy-L-lysyl-D-alanyl-D-alanine + di-trans,poly-cis-Undecaprenyl phosphate => Undecaprenyl-diphospho-N-acetylmuramoyl-L-alanyl-D-glutamyl-meso-2,6-diaminopimeloyl-D-alanyl-D-alanine. UDP-N-acetylmuramoyl-L-alanyl-D-glutamyl-6-carboxy-L-lysyl-D-alanyl-D-alanine + di-trans,poly-cis-Undecaprenyl phosphate <=> UMP + Undecaprenyl-diphospho-N-acetylmuramoyl-L-alanyl-D-glutamyl-meso-2,6-diaminopimeloyl-D-alanyl-D-alanine (R05630, EC 2.7.8.13). Catalysed by phospho-N-acetylmuramoyl-pentapeptide-transferase: mraY.
- Undecaprenyl-diphospho-N-acetylmuramoyl-L-alanyl-D-glutamyl-meso-2,6-diaminopimeloyl-D-alanyl-D-alanine => Undecaprenyl-diphospho-N-acetylmuramoyl-(N-acetylglucosamine)-L-alanyl-D-glutamyl-meso-2,6-diaminopimeloyl-D-alanyl-D-alanine. Undecaprenyl-diphospho-N-acetylmuramoyl-L-alanyl-D-glutamyl-meso-2,6-diaminopimeloyl-D-alanyl-D-alanine + UDP-N-acetyl-alpha-D-glucosamine <=> Undecaprenyl-diphospho-N-acetylmuramoyl-(N-acetylglucosamine)-L-alanyl-D-glutamyl-meso-2,6-diaminopimeloyl-D-alanyl-D-alanine + UDP (R05032, EC 2.4.1.227). Catalysed by UDP-N-acetylglucosamine--N-acetylmuramyl-(pentapeptide) pyrophosphoryl-undecaprenol N-acetylglucosamine transferase: murG.
- UDP-N-acetyl-3-(1-carboxyvinyl)-D-glucosamine => UDP-N-acetylmuramate. UDP-N-acetylmuramate + NADP+ <=> UDP-N-acetyl-3-(1-carboxyvinyl)-D-glucosamine + NADPH + H+ (R03192, EC 1.3.1.98). Catalysed by UDP-N-acetylmuramate dehydrogenase: murB.
- D-Alanine <=> D-Alanyl-D-alanine. ATP + 2 D-Alanine <=> ADP + Orthophosphate + D-Alanyl-D-alanine (R01150, EC 6.3.2.4). Catalysed by D-alanine-D-alanine ligase: R1T41_03325.
- trans,trans-Farnesyl diphosphate => di-trans,poly-cis-Undecaprenyl diphosphate. trans,trans-Farnesyl diphosphate + 8 Isopentenyl diphosphate <=> di-trans,poly-cis-Undecaprenyl diphosphate + 8 Diphosphate (R06447, EC 2.5.1.31). Catalysed by undecaprenyl diphosphate synthase: R1T41_19030.
- di-trans,poly-cis-Undecaprenyl diphosphate => di-trans,poly-cis-Undecaprenyl phosphate. di-trans,poly-cis-Undecaprenyl diphosphate + H2O <=> di-trans,poly-cis-Undecaprenyl phosphate + Orthophosphate (R05627, EC 3.6.1.27). Catalysed by undecaprenyl-diphosphatase: R1T41_05505.

[Other genes on the map]
- R1T41_08645: transglycosylase domain-containing protein [K05366; EC 2.4.99.28, 3.4.16.4]
- R1T41_08650: PBP1A family penicillin-binding protein [K05366; EC 2.4.99.28, 3.4.16.4]
- R1T41_20870: penicillin-binding protein 1A [K05366; EC 2.4.99.28, 3.4.16.4]
- ftsW (R1T41_03270): putative lipid II flippase FtsW [K03588; EC 2.4.99.28]
- rodA (R1T41_13985): rod shape-determining protein RodA [K05837; EC 2.4.99.28]
- mrdA (R1T41_13990): penicillin-binding protein 2 [K05515; EC 3.4.16.4]
- R1T41_03245: penicillin-binding protein 2 [K03587; EC 3.4.16.4]
- R1T41_18340: D-alanyl-D-alanine carboxypeptidase family protein [K07258; EC 3.4.16.4]
- R1T41_20990: D-alanyl-D-alanine carboxypeptidase [K07258; EC 3.4.16.4]
